Pathway: Butanoate metabolism - Candidatus Haliotispira prima
KEGG pathway hpri00650
Organism: Candidatus Haliotispira prima (Prokaryotes > Bacteria > Spirochaetota > Haliotispira)
Genes are placed on KEGG's reference pathway by orthology. The organism may not use every step.
Only part of this genome's gene assignments is listed here.
Class: Metabolism > Carbohydrate metabolism

Reactions:
  Succinate <=> Fumarate. Quinone + Succinate <=> Hydroquinone + Fumarate (R02164, EC 1.3.5.1). Catalysed by succinate dehydrogenase flavoprotein subunit: sdhA (P0082_07530); succinate dehydrogenase iron-sulfur subunit: sdhB (P0082_07525).
  Pyruvate => (S)-2-Acetolactate. (S)-2-Acetolactate + CO2 <=> 2 Pyruvate (R00226, EC 2.2.1.6). Catalysed by acetolactate synthase I/III small subunit: ilvN (P0082_02070).
  Pyruvate => Acetyl-CoA. 2 Reduced ferredoxin + Acetyl-CoA + CO2 + 2 H+ <=> 2 Oxidized ferredoxin + Pyruvate + CoA (R01196, EC 1.2.7.1, 1.2.7.11). Catalysed by 2-oxoglutarate/2-oxoacid ferredoxin oxidoreductase subunit alpha: vorB (P0082_08660); pyruvate-ferredoxin/flavodoxin oxidoreductase: nifJ (P0082_02685).
